Psteckii (Penicillium-GEMs): Glycine, serine and threonine metabolism
Organism: Penicillium steckii
4 reactions and 8 genes.
The model file names no subsystems; reactions are grouped by the subsystem or pathway that their identifiers have in BiGG, VMH, KEGG or MetaCyc, so a group may be only a fragment of its pathway.

1. hydroxypyruvate reductase (NADP+) (RXN0-300)
   NADP+ + D-glycerate ⇌ H+ + hydroxypyruvate + NADPH  (CCO-CYTOSOL)
   Genes: PENSP13T00000007618

2. choline monooxygenase (NADP) (RXN-12582)
   NADP+ + choline ⇌ betaine aldehyde + H+ + NADPH  (CCO-CYTOSOL)
   Genes: PENSP13T00000004289 or PENSP13T00000004604 or PENSP13T00000005749 or PENSP13T00000006926

3. no name ENZRXN-2664 (TRYPSYN-RXN)
   (1S,2R)-1-C-(indol-3-yl)glycerol 3-phosphate + L-serine ⇌ H2O + D-glyceraldehyde 3-phosphate + L-tryptophan  (CCO-CYTOSOL)
   Genes: PENSP13T00000000072 or PENSP13T00000007556

4. no name _4.3.1.17-RXN (4.3.1.17-RXN)
   L-serine → ammonium + pyruvate  (CCO-CYTOSOL)
   Genes: PENSP13T00000004959